# Valine, leucine and isoleucine degradation - Anopheles arabiensis
KEGG pathway aara00280
Organism: Anopheles arabiensis (Eukaryotes > Animals > Insects > Diptera)
The steps and any description are KEGG's general ones. This genome's genes are matched to them by orthology.
Class: Metabolism > Amino acid metabolism

[Leucine degradation, leucine => acetoacetate + acetyl-CoA (module M00036, complete in this genome)]
Step 1: L-Leucine <=> 4-Methyl-2-oxopentanoate. L-Leucine + 2-Oxoglutarate <=> 4-Methyl-2-oxopentanoate + L-Glutamate (R01090, EC 2.6.1.42). Catalysed by branched-chain amino acid aminotransferase: Bcat (120906128).
Step 2: 4-Methyl-2-oxopentanoate + Enzyme N6-(lipoyl)lysine => [Dihydrolipoyllysine-residue (2-methylpropanoyl)transferase] S-(3-methylbutanoyl)dihydrolipoyllysine. 4-Methyl-2-oxopentanoate + Thiamin diphosphate <=> 3-Methyl-1-hydroxybutyl-ThPP + CO2 (R07601, EC 1.2.4.4). Catalysed by 2-oxoisovalerate dehydrogenase E1 component subunit alpha: BckdhA (120896852); 2-oxoisovalerate dehydrogenase E1 component subunit beta: BckdhB (120908729). Then: 3-Methyl-1-hydroxybutyl-ThPP + Enzyme N6-(lipoyl)lysine <=> [Dihydrolipoyllysine-residue (2-methylpropanoyl)transferase] S-(3-methylbutanoyl)dihydrolipoyllysine + Thiamin diphosphate (R07602, EC 1.2.4.4). Catalysed by 2-oxoisovalerate dehydrogenase E1 component subunit alpha: BckdhA; 2-oxoisovalerate dehydrogenase E1 component subunit beta: BckdhB.
Step 3: [Dihydrolipoyllysine-residue (2-methylpropanoyl)transferase] S-(3-methylbutanoyl)dihydrolipoyllysine => 3-Methylbutanoyl-CoA + Enzyme N6-(dihydrolipoyl)lysine. 3-Methylbutanoyl-CoA + Enzyme N6-(dihydrolipoyl)lysine <=> CoA + [Dihydrolipoyllysine-residue (2-methylpropanoyl)transferase] S-(3-methylbutanoyl)dihydrolipoyllysine (R04097, EC 2.3.1.168). Catalysed by 2-oxoisovalerate dehydrogenase E2 component (dihydrolipoyl transacylase): Dbct (120906443).
Step 4: Enzyme N6-(dihydrolipoyl)lysine => Enzyme N6-(lipoyl)lysine. Enzyme N6-(dihydrolipoyl)lysine + NAD+ <=> Enzyme N6-(lipoyl)lysine + NADH + H+ (R07618, EC 1.8.1.4). Catalysed by dihydrolipoyl dehydrogenase: 120904676.
Step 5: From the product of step 3: 3-Methylbutanoyl-CoA => 3-Methylcrotonyl-CoA. 3-Methylbutanoyl-CoA + FAD <=> 3-Methylcrotonyl-CoA + FADH2 (R04095, EC 1.3.8.4, 1.3.8.7). Catalysed by acyl-CoA dehydrogenase: Mcad (120898570); isovaleryl-CoA dehydrogenase: 120898563.
Step 6: 3-Methylcrotonyl-CoA => 3-Methylglutaconyl-CoA. ATP + 3-Methylcrotonyl-CoA + HCO3- <=> ADP + Orthophosphate + 3-Methylglutaconyl-CoA (R04138, EC 6.4.1.4). Catalysed by 3-methylcrotonyl-CoA carboxylase alpha subunit: Mccc1 (120899819); 3-methylcrotonyl-CoA carboxylase beta subunit: 120896006, 120896008.
Step 7: 3-Methylglutaconyl-CoA <=> (S)-3-Hydroxy-3-methylglutaryl-CoA. (S)-3-Hydroxy-3-methylglutaryl-CoA <=> 3-Methylglutaconyl-CoA + H2O (R02085, EC 4.2.1.18). Catalysed by methylglutaconyl-CoA hydratase: 120902790.
Step 8: (S)-3-Hydroxy-3-methylglutaryl-CoA => Acetoacetate. (S)-3-Hydroxy-3-methylglutaryl-CoA <=> Acetyl-CoA + Acetoacetate (R01360, EC 4.1.3.4). Catalysed by hydroxymethylglutaryl-CoA lyase: 120900178.

[Further reactions]
  3-Methyl-2-oxobutanoic acid + Thiamin diphosphate => 2-Methyl-1-hydroxypropyl-ThPP. 3-Methyl-2-oxobutanoic acid + Thiamin diphosphate <=> 2-Methyl-1-hydroxypropyl-ThPP + CO2 (R07599, EC 1.2.4.4). Catalysed by 2-oxoisovalerate dehydrogenase E1 component subunit alpha: BckdhA; 2-oxoisovalerate dehydrogenase E1 component subunit beta: BckdhB.
  2-Methyl-1-hydroxypropyl-ThPP + Enzyme N6-(lipoyl)lysine <=> [Dihydrolipoyllysine-residue (2-methylpropanoyl)transferase] S-(2-methylpropanoyl)dihydrolipoyllysine + Thiamin diphosphate (R07600, EC 1.2.4.4). Catalysed by 2-oxoisovalerate dehydrogenase E1 component subunit alpha: BckdhA; 2-oxoisovalerate dehydrogenase E1 component subunit beta: BckdhB.
  (S)-3-Methyl-2-oxopentanoic acid + Thiamin diphosphate => 2-Methyl-1-hydroxybutyl-ThPP. (S)-3-Methyl-2-oxopentanoic acid + Thiamin diphosphate <=> 2-Methyl-1-hydroxybutyl-ThPP + CO2 (R07603, EC 1.2.4.4). Catalysed by 2-oxoisovalerate dehydrogenase E1 component subunit alpha: BckdhA; 2-oxoisovalerate dehydrogenase E1 component subunit beta: BckdhB.
  Enzyme N6-(lipoyl)lysine + 2-Methyl-1-hydroxybutyl-ThPP => [Dihydrolipoyllysine-residue (2-methylpropanoyl)transferase] S-(2-methylbutanoyl)dihydrolipoyllysine + Thiamin diphosphate. 2-Methyl-1-hydroxybutyl-ThPP + Enzyme N6-(lipoyl)lysine <=> [Dihydrolipoyllysine-residue (2-methylpropanoyl)transferase] S-(2-methylbutanoyl)dihydrolipoyllysine + Thiamin diphosphate (R07604, EC 1.2.4.4). Catalysed by 2-oxoisovalerate dehydrogenase E1 component subunit alpha: BckdhA; 2-oxoisovalerate dehydrogenase E1 component subunit beta: BckdhB.
  [Dihydrolipoyllysine-residue (2-methylpropanoyl)transferase] S-(2-methylbutanoyl)dihydrolipoyllysine => (S)-2-Methylbutanoyl-CoA + Enzyme N6-(dihydrolipoyl)lysine. (S)-2-Methylbutanoyl-CoA + Enzyme N6-(dihydrolipoyl)lysine <=> CoA + [Dihydrolipoyllysine-residue (2-methylpropanoyl)transferase] S-(2-methylbutanoyl)dihydrolipoyllysine (R03174, EC 2.3.1.168). Catalysed by 2-oxoisovalerate dehydrogenase E2 component (dihydrolipoyl transacylase): Dbct.
  (S)-2-Methylbutanoyl-CoA => 2-Methylbut-2-enoyl-CoA. (S)-2-Methylbutanoyl-CoA + Acceptor <=> 2-Methylbut-2-enoyl-CoA + Reduced acceptor (R03172, EC 1.3.8.1, 1.3.8.5, 1.3.8.7). Catalysed by butyryl-CoA dehydrogenase: Arc42 (120895270), 120901915; acyl-CoA dehydrogenase: Mcad; short-chain 2-methylacyl-CoA dehydrogenase: 120902866.
  2-Methylbut-2-enoyl-CoA => (2S,3S)-3-Hydroxy-2-methylbutanoyl-CoA. (2S,3S)-3-Hydroxy-2-methylbutanoyl-CoA <=> 2-Methylbut-2-enoyl-CoA + H2O (R04204, EC 4.2.1.17). Catalysed by enoyl-CoA hydratase: Echs1 (120902701); enoyl-CoA hydratase / long-chain 3-hydroxyacyl-CoA dehydrogenase: Mtpalpha (120899980).
  (2S,3S)-3-Hydroxy-2-methylbutanoyl-CoA <=> 2-Methylacetoacetyl-CoA. (2S,3S)-3-Hydroxy-2-methylbutanoyl-CoA + NAD+ <=> 2-Methylacetoacetyl-CoA + NADH + H+ (R04203, EC 1.1.1.178, 1.1.1.35). Catalysed by 3-hydroxyacyl-CoA dehydrogenase: 120900043, 120900044; 3-hydroxyacyl-CoA dehydrogenase / 3-hydroxy-2-methylbutyryl-CoA dehydrogenase: scu (120897970).
  2-Methylacetoacetyl-CoA => Propanoyl-CoA + Acetyl-CoA. Propanoyl-CoA + Acetyl-CoA <=> CoA + 2-Methylacetoacetyl-CoA (R00927, EC 2.3.1.16). Catalysed by acetyl-CoA acyltransferase 2: yip2 (120896053); acetyl-CoA acyltransferase: Mtpbeta (120904200).
  Acetyl-CoA <=> Acetoacetyl-CoA. 2 Acetyl-CoA <=> CoA + Acetoacetyl-CoA (R00238, EC 2.3.1.16, 2.3.1.9). Catalysed by acetyl-CoA C-acetyltransferase: Acat1 (120900166), Acat2 (120908814); acetyl-CoA acyltransferase 2: yip2; acetyl-CoA acyltransferase: Mtpbeta.
  Acetyl-CoA + Acetoacetyl-CoA => (S)-3-Hydroxy-3-methylglutaryl-CoA. (S)-3-Hydroxy-3-methylglutaryl-CoA + CoA <=> Acetyl-CoA + H2O + Acetoacetyl-CoA (R01978, EC 2.3.3.10). Catalysed by hydroxymethylglutaryl-CoA synthase: 120897023.
  [Dihydrolipoyllysine-residue (2-methylpropanoyl)transferase] S-(2-methylpropanoyl)dihydrolipoyllysine => 2-Methylpropanoyl-CoA + Enzyme N6-(dihydrolipoyl)lysine. 2-Methylpropanoyl-CoA + Enzyme N6-(dihydrolipoyl)lysine <=> CoA + [Dihydrolipoyllysine-residue (2-methylpropanoyl)transferase] S-(2-methylpropanoyl)dihydrolipoyllysine (R02662, EC 2.3.1.168). Catalysed by 2-oxoisovalerate dehydrogenase E2 component (dihydrolipoyl transacylase): Dbct.
  2-Methylpropanoyl-CoA => 2-Methylprop-2-enoyl-CoA. 2-Methylpropanoyl-CoA + Acceptor <=> 2-Methylprop-2-enoyl-CoA + Reduced acceptor (R02661, EC 1.3.8.1, 1.3.8.5, 1.3.8.7). Catalysed by butyryl-CoA dehydrogenase: Arc42, 120901915; acyl-CoA dehydrogenase: Mcad; short-chain 2-methylacyl-CoA dehydrogenase: 120902866.
  2-Methylprop-2-enoyl-CoA => (S)-3-Hydroxyisobutyryl-CoA. 2-Methylprop-2-enoyl-CoA + H2O <=> (S)-3-Hydroxyisobutyryl-CoA (R04224, EC 4.2.1.17). Catalysed by enoyl-CoA hydratase: Echs1; enoyl-CoA hydratase / long-chain 3-hydroxyacyl-CoA dehydrogenase: Mtpalpha.
  (S)-3-Hydroxyisobutyryl-CoA => (S)-3-Hydroxyisobutyrate. (S)-3-Hydroxyisobutyryl-CoA + H2O <=> CoA + (S)-3-Hydroxyisobutyrate (R05064, EC 3.1.2.4). Catalysed by 3-hydroxyisobutyryl-CoA hydrolase: Hibch (120899811).
  (S)-3-Hydroxyisobutyrate <=> (S)-Methylmalonate semialdehyde. (S)-3-Hydroxyisobutyrate + NAD+ <=> (S)-Methylmalonate semialdehyde + NADH + H+ (R05066, EC 1.1.1.31). Catalysed by 3-hydroxyisobutyrate/3-hydroxypropionate dehydrogenase: 120897559.
  (S)-Methylmalonate semialdehyde => Methylmalonate. (S)-Methylmalonate semialdehyde + NAD+ + H2O <=> Methylmalonate + NADH + H+ (R03869, EC 1.2.1.3). Catalysed by aldehyde dehydrogenase (NAD+): 120896082, 120902300, Aldh (120908490); aldehyde dehydrogenase family 7 member A1: Aldh7A1 (120905741).
  Methylmalonate => (R)-Methylmalonyl-CoA. Methylmalonate + CoA + ATP <=> (R)-Methylmalonyl-CoA + AMP + Diphosphate (R03383, EC 6.2.1.-). Catalysed by malonyl-CoA/methylmalonyl-CoA synthetase: Acsf3 (120904595).
  3-Methylcrotonyl-CoA <=> 3-Hydroxyisovaleryl-CoA. 3-Hydroxyisovaleryl-CoA <=> 3-Methylcrotonyl-CoA + H2O (R04137, EC 4.2.1.17). Catalysed by enoyl-CoA hydratase: Echs1; enoyl-CoA hydratase / long-chain 3-hydroxyacyl-CoA dehydrogenase: Mtpalpha.
  Acetoacetate <=> Acetoacetyl-CoA. Succinyl-CoA + Acetoacetate <=> Succinate + Acetoacetyl-CoA (R00410, EC 2.8.3.5). Catalysed by 3-oxoacid CoA-transferase: SCOT (120894843).
  L-Valine <=> 3-Methyl-2-oxobutanoic acid. L-Valine + 2-Oxoglutarate <=> 3-Methyl-2-oxobutanoic acid + L-Glutamate (R01214, EC 2.6.1.42). Catalysed by branched-chain amino acid aminotransferase: Bcat.
  (R)-3-Amino-2-methylpropanoate <=> 2-Methyl-3-oxopropanoate. (R)-3-Amino-2-methylpropanoate + Pyruvate <=> 2-Methyl-3-oxopropanoate + L-Alanine (R02050, EC 2.6.1.40). Catalysed by alanine-glyoxylate transaminase / (R)-3-amino-2-methylpropionate-pyruvate transaminase: 120901399.
  2-Methyl-3-oxopropanoate => Propanoyl-CoA. 2-Methyl-3-oxopropanoate + CoA + NAD+ <=> Propanoyl-CoA + CO2 + NADH + H+ (R00922, EC 1.2.1.27). Catalysed by malonate-semialdehyde dehydrogenase (acetylating) / methylmalonate-semialdehyde dehydrogenase: 120893797.
  L-Isoleucine <=> (S)-3-Methyl-2-oxopentanoic acid. L-Isoleucine + 2-Oxoglutarate <=> (S)-3-Methyl-2-oxopentanoic acid + L-Glutamate (R02199, EC 2.6.1.42). Catalysed by branched-chain amino acid aminotransferase: Bcat.
  L-3-Aminoisobutanoate <=> (S)-Methylmalonate semialdehyde. L-3-Aminoisobutanoate + 2-Oxoglutarate <=> (S)-Methylmalonate semialdehyde + L-Glutamate (R04188, EC 2.6.1.22). Catalysed by 4-aminobutyrate aminotransferase / (S)-3-amino-2-methylpropionate transaminase: Gabat (120908630).

[Modules complete in this genome]
  Leucine degradation, leucine => acetoacetate + acetyl-CoA (M00036)
